Pyridoxal 5'-phosphate salvage in Streptomyces gardneri

Class: Cofactor metabolism. Proteins placed by automatic annotation (unreviewed entries).

Sub-pathway: pyridoxal 5'-phosphate from pyridoxine 5'-phosphate
Step 1 of 1: pyridoxal 5'-phosphate synthase (EC 1.4.3.5). Genes: pdxH (SGA01_32510, A0A4Y3RIS5)
  pyridoxine 5'-phosphate + O2 = pyridoxal 5'-phosphate + H2O2 [RHEA:15149]
  pyridoxamine 5'-phosphate + O2 + H2O = pyridoxal 5'-phosphate + H2O2 + NH4(+) [RHEA:15817]
